Lipoprotein biosynthesis (signal peptide cleavage) in Roseovarius atlanticus

Class: Protein modification. Proteins placed by automatic annotation (unreviewed entries).

Other members. Genes: lspA (XM53_21850, A0A0T5NMR3), lspA (XM53_19950, A0A0T5NNS4), lspA (XM53_05935, A0A0T5NXV1)
